A KEGG organism pathway
Organism: Nocardiopsis gilva (Prokaryotes > Bacteria > Actinomycetota > Nocardiopsis)
Genes are placed on KEGG's reference pathway by orthology. The organism may not use every step.

Reaction sequence 1 (genes listed for only part of it)
1. Sulfate <=> Adenylyl sulfate. ATP + Sulfate <=> Diphosphate + Adenylyl sulfate (R00529, EC 2.7.7.4). Catalysed by sulfate adenylyltransferase subunit 1: CDO52_06430; sulfate adenylyltransferase subunit 2: CDO52_06425; sulfate adenylyltransferase: cysC (CDO52_06490).
2. Adenylyl sulfate => 3'-Phosphoadenylyl sulfate. Reaction R00509. No gene is listed for this step.
3. 3'-Phosphoadenylyl sulfate => Sulfite. Thioredoxin + 3'-Phosphoadenylyl sulfate <=> Thioredoxin disulfide + Sulfite + Adenosine 3',5'-bisphosphate (R02021, EC 1.8.4.8). Catalysed by phosphoadenosine phosphosulfate reductase: CDO52_17815.
4. Sulfite <=> Hydrogen sulfide. Hydrogen sulfide + 6 Oxidized ferredoxin + 3 H2O <=> Sulfite + 6 Reduced ferredoxin + 6 H+ (R00859, EC 1.8.7.1). Catalysed by sulfite reductase (ferredoxin): CDO52_17805.

Further reactions
O-Acetyl-L-serine + Hydrogen sulfide => L-Cysteine. O-Acetyl-L-serine + Hydrogen sulfide <=> L-Cysteine + Acetate (R00897, EC 2.5.1.47). Catalysed by cysteine synthase: CDO52_10350.
3'-Phosphoadenylyl sulfate => Adenylyl sulfate. 3'-Phosphoadenylyl sulfate + H2O <=> Adenylyl sulfate + Orthophosphate (R00508, EC 3.1.3.7). Catalysed by 3'(2'), 5'-bisphosphate nucleotidase: CDO52_06420.
O-Succinyl-L-homoserine + Hydrogen sulfide => Succinate + L-Homocysteine. O-Succinyl-L-homoserine + Hydrogen sulfide <=> L-Homocysteine + Succinate (R01288, EC 2.5.1.48). Catalysed by cystathionine gamma-synthase: CDO52_06605.
Thiosulfate => Sulfite. Thiosulfate + Cyanide ion <=> Sulfite + Thiocyanate (R01931, EC 2.8.1.1). Catalysed by thiosulfate/3-mercaptopyruvate sulfurtransferase: CDO52_05945, CDO52_04640.
Alkanesulfonate => Sulfite. Alkanesulfonate + Reduced FMN + Oxygen <=> Aldehyde + FMN + Sulfite + H2O (R07210, EC 1.14.14.5). Catalysed by FMN reductase: CDO52_23620, CDO52_23910; alkanesulfonate monooxygenase: CDO52_08515.
Dimethyl sulfone => Methanesulfonic acid. Dimethyl sulfone + 2 Reduced FMN + 2 Oxygen <=> Methanesulfonic acid + Formaldehyde + 2 FMN + 2 H2O (R10203, EC 1.14.14.35). Catalysed by dimethylsulfone monooxygenase: sfnG (CDO52_23630).
Methanesulfonic acid => Sulfite. Methanesulfonic acid + Reduced FMN + Oxygen <=> FMN + Sulfite + H2O + Formaldehyde (R10206, EC 1.14.14.34, 1.14.14.5). Catalysed by FMN reductase: CDO52_23620, CDO52_23910; alkanesulfonate monooxygenase: CDO52_08515.

Other genes on the map
CDO52_08535: aliphatic sulfonates ABC transporter substrate-binding protein [K15553]
CDO52_16740: sulfonate ABC transporter substrate-binding protein [K15553]
CDO52_08525: ABC transporter permease [K15554]
CDO52_16730: ABC transporter permease [K15554]
CDO52_08530: sulfonate ABC transporter ATP-binding protein [K15555; EC 7.6.2.14]
CDO52_16735: ABC transporter ATP-binding protein [K15555; EC 7.6.2.14]

This pathway is Sulfur metabolism - Nocardiopsis gilva.
KEGG pathway ngv00920
Class: Metabolism > Energy metabolism

Sulfur is an essential element for life and the metabolism of organic sulfur compounds plays an important role in the global sulfur cycle. Sulfur occurs in various oxidation states ranging from +6 in sulfate to -2 in sulfide (H2S). Sulfate reduction can occur in both an energy consuming assimilatory pathway and an energy producing dissimilatory pathway. The assimilatory pathway, which is found in a wide range of organisms, produces reduced sulfur compounds for the biosynthesis of S-containing amino acids and does not lead to direct excretion of sulfide. In the dissimilatory pathway, which is restricted to obligatory anaerobic bacterial and archaeal lineages, sulfate (or sulfur) is the terminal electron acceptor of the respiratory chain producing large quantities of inorganic sulfide. Both pathways start from the activation of sulfate by reaction with ATP to form adenylyl sulfate (APS). In the assimilatory pathway APS is converted to 3'-phosphoadenylyl sulfate (PAPS) and then reduced to sulfite, and sulfite is further reduced to sulfide by the assimilatory sulfite reductase. In the dissimilatory pathway APS is directly reduced to sulfite, and sulfite is further reduced to sulfide by the dissimilatory sulfite reductase. The capacity for oxidation of sulfur is quite widespread among bacteria and archaea, comprising phototrophs and chemolithoautotrophs. The SOX (sulfur-oxidation) system is a well-known sulfur oxidation pathway and is found in both photosynthetic and non-photosynthetic sulfur-oxidizing bacteria. Green sulfur bacteria and purple sulfur bacteria carry out anoxygenic photosynthesis with reduced sulfur compounds such as sulfide and elemental sulfur, as well as thiosulfate (in some species with the SOX system), as the electron donor for photoautotrophic growth. In some chemolithoautotrophic sulfur oxidizers (such as Thiobacillus denitrificans), it has been suggested that dissimilatory sulfur reduction enzymes operate in the reverse direction, forming a sulfur oxidation pathway from sulfite to APS and then to sulfate.
